ABC transporters - Fructilactobacillus sanfranciscensis
KEGG pathway lsn02010
Organism: Fructilactobacillus sanfranciscensis (Prokaryotes > Bacteria > Bacilli > Fructilactobacillus)
Projected from a reference pathway through KEGG orthologs, so not all of it need apply to this organism.
Class: Environmental Information Processing > Membrane transport

Interactions and regulation
- Orthophosphoric monoester is linked to the complex of phnC + LSA_11490 [phnE]/LSA_11500 [phnE] + LSA_13190 [phnD] (relation type not given).
- L-Aspartate/L-Glutamate/L-Glutamine is linked to the complex of glnH + glnP/glnM + glnQ (relation type not given).
- L-Cystine is linked to the complex of LSA_08540 [tcyC] + tcyB + LSA_01990 [tcyA] (relation type not given).
- L-Arginine/L-Lysine/L-Histidine is linked to the complex of LSA_10490 [artQ] + glnQ (relation type not given).
- D-Methionine is linked to the complex of metN + metI + LSA_00850 [metQ]/LSA_00940 [metQ]/LSA_08450 [metQ] (relation type not given).
- Biotin is linked to LSA_10500 [bioY] (relation type not given).
- Biotin is linked to the complex of LSA_01080 [ecfT]/LSA_05660 [ecfT]/LSA_11030 [ecfT] + cbiO2/cbi01 + LSA_10500 [bioY] + cbiO1/cbiO2 (relation type not given).

Genes
- LSA_13190: hypothetical protein [K02044]
- LSA_11490: hypothetical protein [K02042]
- LSA_11500: hypothetical protein [K02042]
- phnC (LSA_11510): Phosphonates import ATP-binding protein phnC [K02041; EC 7.3.2.2]
- glnH (LSA_13400): ABC transporter glutamine-binding protein glnH [K10039]
- glnP (LSA_13380): putative glutamine ABC transporter permease protein glnP [K10040]
- glnM (LSA_13390): putative glutamine ABC transporter permease protein glnM [K10040]
- glnQ (LSA_13410): Glutamine transport ATP-binding protein glnQ [K10041; EC 7.4.2.1]
- LSA_01990: hypothetical protein [K02424]
- tcyB (LSA_08550): L-cystine transport system permease protein tcyB [K10009]
- LSA_08540: putative amino-acid ABC transporter ATP-binding protein [K10010; EC 7.4.2.1]
- LSA_10490: hypothetical protein [K17077, K23059]
- glnQ (LSA_10480): Glutamine transport ATP-binding protein glnQ [K23060; EC 7.4.2.1]
- LSA_00850: hypothetical protein [K02073]
- LSA_00940: hypothetical protein [K02073]
- LSA_08450: hypothetical protein [K02073]
- metI (LSA_01260): D-methionine transport system permease protein metI [K02072]
- metN (LSA_01250): Methionine import ATP-binding protein metN [K02071]
- LSA_10500: hypothetical protein [K03523]
- LSA_05660: hypothetical protein [K16785]
- LSA_11030: hypothetical protein [K16785]
- LSA_01080: hypothetical protein [K16785]
- cbi01 (LSA_11050): Cobalt import ATP-binding protein cbiO 1 [K16786; EC 7.-.-.-]
- cbiO2 (LSA_05640): Cobalt import ATP-binding protein cbiO 2 [K16786; EC 7.-.-.-]
- cbiO2 (LSA_11040): Cobalt import ATP-binding protein cbiO 2 [K16787; EC 7.-.-.-]
- cbiO1 (LSA_05650): Cobalt import ATP-binding protein cbiO 1 [K16787; EC 7.-.-.-]
- lmrA (LSA_05020): Multidrug resistance ABC transporter ATP-binding and permease protein [K18104; EC 7.6.2.2]
- cydD (LSA_07040): ATP-binding/permease protein cydD [K16012]
- cydC (LSA_07050): ATP-binding/permease protein cydC [K16013]
